Organism: Ephemeroptericola cinctiostellae F02, genome GCF_003339525.1 (Betaproteobacteria); 3 of 4 orthologous groups of one pathway present.

- TamB, Autotransporter translocation and assembly protein TamB (COG2911): DTO96_RS05715 (WP_114562613.1, 1359 aa)
- Hia, Type Vc autotransporter adhesin, Ata/Hia family (COG5295): DTO96_RS03485 (WP_114562229.1, 945 aa), DTO96_RS12740 (WP_225972583.1, 232 aa), DTO96_RS12760 (WP_192879051.1, 137 aa), DTO96_RS12780 (WP_192879049.1, 230 aa), DTO96_RS12900 (WP_225972584.1, 229 aa), DTO96_RS12945 (WP_225972595.1, 285 aa), DTO96_RS12960 (WP_225972596.1, 206 aa), DTO96_RS12970 (WP_225972609.1, 128 aa)
- EstA, Secreted esterase EstA, contains T5SS autotransporter beta-barrel domain (COG5571): DTO96_RS00200 (WP_114561655.1, 599 aa)
Not found in this genome: FhaC (COG2831)

Pathway or system: Type V secretion system.
